# Citrate cycle (TCA cycle) - Vibrio ostreae
KEGG pathway vos00020
Organism: Vibrio ostreae (Prokaryotes > Bacteria > other Gammaproteobacteria > Vibrio)
Projected from a reference pathway through KEGG orthologs, so not all of it need apply to this organism.
Only part of this genome's gene assignments is listed here.
Class: Metabolism > Carbohydrate metabolism

Citrate cycle, second carbon oxidation, 2-oxoglutarate => oxaloacetate (module M00011, complete in this genome)
1) 2-Oxoglutarate + Enzyme N6-(lipoyl)lysine => [Dihydrolipoyllysine-residue succinyltransferase] S-succinyldihydrolipoyllysine. 2-Oxoglutarate + Thiamin diphosphate <=> 3-Carboxy-1-hydroxypropyl-ThPP + CO2 (R00621, EC 1.2.4.2). Catalysed by 2-oxoglutarate dehydrogenase E1 component: sucA (KNV97_07555). Then: 3-Carboxy-1-hydroxypropyl-ThPP + Enzyme N6-(lipoyl)lysine <=> [Dihydrolipoyllysine-residue succinyltransferase] S-succinyldihydrolipoyllysine + Thiamin diphosphate (R03316, EC 1.2.4.2). Catalysed by 2-oxoglutarate dehydrogenase E1 component: sucA. Alternatively: 2-Oxoglutarate + Enzyme N6-(lipoyl)lysine <=> [Dihydrolipoyllysine-residue succinyltransferase] S-succinyldihydrolipoyllysine + CO2 (R01700, EC 1.2.4.2). Catalysed by 2-oxoglutarate dehydrogenase E1 component: sucA.
2) [Dihydrolipoyllysine-residue succinyltransferase] S-succinyldihydrolipoyllysine <=> Succinyl-CoA + Enzyme N6-(dihydrolipoyl)lysine. Succinyl-CoA + Enzyme N6-(dihydrolipoyl)lysine <=> CoA + [Dihydrolipoyllysine-residue succinyltransferase] S-succinyldihydrolipoyllysine (R02570, EC 2.3.1.61). Catalysed by 2-oxoglutarate dehydrogenase E2 component (dihydrolipoamide succinyltransferase): odhB (KNV97_07560).
3) Enzyme N6-(dihydrolipoyl)lysine <=> Enzyme N6-(lipoyl)lysine. Enzyme N6-(dihydrolipoyl)lysine + NAD+ <=> Enzyme N6-(lipoyl)lysine + NADH + H+ (R07618, EC 1.8.1.4). Catalysed by dihydrolipoyl dehydrogenase: lpdA (KNV97_21215).
4) Succinyl-CoA <=> Succinate. ATP + Succinate + CoA <=> ADP + Orthophosphate + Succinyl-CoA (R00405, EC 6.2.1.5). Catalysed by succinyl-CoA synthetase alpha subunit: sucD (KNV97_07570); succinyl-CoA synthetase beta subunit: sucC (KNV97_07565).
5) Succinate <=> Fumarate. Quinone + Succinate <=> Hydroquinone + Fumarate (R02164, EC 1.3.5.1). Catalysed by succinate dehydrogenase flavoprotein subunit: sdhA (KNV97_07545); succinate dehydrogenase iron-sulfur subunit: KNV97_07550; succinate dehydrogenase cytochrome b subunit: sdhC (KNV97_07535); succinate dehydrogenase membrane anchor subunit: sdhD (KNV97_07540); succinate dehydrogenase flavoprotein subunit: frdA (KNV97_20045); succinate dehydrogenase iron-sulfur subunit: KNV97_20040; succinate dehydrogenase subunit C: frdC (KNV97_20035); succinate dehydrogenase subunit D: frdD (KNV97_20030).
6) Fumarate <=> (S)-Malate. (S)-Malate <=> Fumarate + H2O (R01082, EC 4.2.1.2). Catalysed by fumarate hydratase, class I: KNV97_10450; fumarate hydratase, class II: KNV97_09785.
7) (S)-Malate => Oxaloacetate. (S)-Malate + NAD+ <=> Oxaloacetate + NADH + H+ (R00342, EC 1.1.1.37). Catalysed by malate dehydrogenase: mdh (KNV97_16860). Alternatively: (S)-Malate + Quinone <=> Oxaloacetate + Hydroquinone (R00361, EC 1.1.5.4). Catalysed by malate dehydrogenase (quinone): mqo (KNV97_03865), KNV97_06825.

Pyruvate oxidation, pyruvate => acetyl-CoA (module M00307, complete in this genome)
1) Pyruvate + Thiamin diphosphate => 2-(alpha-Hydroxyethyl)thiamine diphosphate. Pyruvate + Thiamin diphosphate <=> 2-(alpha-Hydroxyethyl)thiamine diphosphate + CO2 (R00014, EC 1.2.4.1). Catalysed by pyruvate dehydrogenase E1 component: aceE (KNV97_21205).
2) 2-(alpha-Hydroxyethyl)thiamine diphosphate + Enzyme N6-(lipoyl)lysine <=> [Dihydrolipoyllysine-residue acetyltransferase] S-acetyldihydrolipoyllysine + Thiamin diphosphate (R03270, EC 1.2.4.1). Catalysed by pyruvate dehydrogenase E1 component: aceE.
3) [Dihydrolipoyllysine-residue acetyltransferase] S-acetyldihydrolipoyllysine <=> Acetyl-CoA + Enzyme N6-(dihydrolipoyl)lysine. Acetyl-CoA + Enzyme N6-(dihydrolipoyl)lysine <=> CoA + [Dihydrolipoyllysine-residue acetyltransferase] S-acetyldihydrolipoyllysine (R02569, EC 2.3.1.12). Catalysed by pyruvate dehydrogenase E2 component (dihydrolipoyllysine-residue acetyltransferase): aceF (KNV97_21210).
  Alternative to steps 1-3: Pyruvate => Acetyl-CoA. Pyruvate + CoA + NAD+ <=> Acetyl-CoA + CO2 + NADH + H+ (R00209, EC 1.2.1.104). Catalysed by pyruvate dehydrogenase E1 component: aceE; dihydrolipoyl dehydrogenase: lpdA; pyruvate dehydrogenase E2 component (dihydrolipoyllysine-residue acetyltransferase): aceF.
4) Enzyme N6-(dihydrolipoyl)lysine <=> Enzyme N6-(lipoyl)lysine. Reaction R07618 (lpdA), as in step 3 of module M00011.

Citrate cycle, first carbon oxidation, oxaloacetate => 2-oxoglutarate (module M00010, complete in this genome)
1) Oxaloacetate + Acetyl-CoA <=> Citrate. Citrate + CoA <=> Acetyl-CoA + H2O + Oxaloacetate (R00351, EC 2.3.3.5). Catalysed by 2-methylcitrate synthase: prpC (KNV97_10545).
2) Citrate <=> Isocitrate. Citrate <=> cis-Aconitate + H2O (R01325, EC 4.2.1.3). Catalysed by aconitate hydratase 2 / 2-methylisocitrate dehydratase: acnB (KNV97_21295); aconitate hydratase A / 2-methylisocitrate dehydratase: acnA (KNV97_16355). Then: Isocitrate <=> cis-Aconitate + H2O (R01900, EC 4.2.1.3). Catalysed by aconitate hydratase 2 / 2-methylisocitrate dehydratase: acnB; aconitate hydratase A / 2-methylisocitrate dehydratase: acnA. Alternatively: Citrate <=> Isocitrate (R01324, EC 4.2.1.3). Catalysed by aconitate hydratase 2 / 2-methylisocitrate dehydratase: acnB; aconitate hydratase A / 2-methylisocitrate dehydratase: acnA.
3) Isocitrate => 2-Oxoglutarate. Reaction R01899 then R00268 or R00267 or R00709.

Further reactions
  Oxaloacetate => Phosphoenolpyruvate. ATP + Oxaloacetate <=> ADP + Phosphoenolpyruvate + CO2 (R00341, EC 4.1.1.49). Catalysed by phosphoenolpyruvate carboxykinase (ATP): pckA (KNV97_19620).

Modules complete in this genome
  Citrate cycle, first carbon oxidation, oxaloacetate => 2-oxoglutarate (M00010)
  Citrate cycle, second carbon oxidation, 2-oxoglutarate => oxaloacetate (M00011)
  Gluconeogenesis, oxaloacetate => fructose-6P (M00003)
  Pyruvate oxidation, pyruvate => acetyl-CoA (M00307)
  Methylcitrate cycle (M00982)
